Gluconeogenesis in Pontibrevibacter nitratireducens ALG8

Genome GCF_011290545.1 (Alphaproteobacteria); 3 of 6 orthologous groups present.

- PpsA, Phosphoenolpyruvate synthase/pyruvate phosphate dikinase (COG0574; EC 2.7.9.1;EC 2.7.9.2): G8E03_RS08150 (WP_166190531.1, 880 aa)
  pyruvate + phosphate + ATP = phosphoenolpyruvate + AMP + diphosphate + H(+); pyruvate + ATP + H2O = phosphoenolpyruvate + AMP + phosphate + 2 H(+)
- PckA, Phosphoenolpyruvate carboxykinase, ATP-dependent (COG1866; EC 4.1.1.49): G8E03_RS13620 (WP_166192989.1, 534 aa)
  oxaloacetate + ATP = phosphoenolpyruvate + ADP + CO2
- SuhB, Archaeal fructose-1,6-bisphosphatase (COG0483; EC 3.1.3.11): G8E03_RS00490 (WP_166187391.1, 259 aa), G8E03_RS08650 (WP_166190707.1, 263 aa), G8E03_RS08760 (WP_166190746.1, 271 aa)
  beta-D-fructose 1,6-bisphosphate + H2O = beta-D-fructose 6-phosphate + phosphate
Not found in this genome: PckG (COG1274), Fbp (COG0158), FbpC (COG3855)
